Organism: Bordetella genomosp. 8. Proteins placed by automatic annotation (unreviewed entries).

Member: 3-hydroxyacyl-CoA dehydrogenase (EC 1.1.1.35). Genes: CAL12_27040 (A0A1W6YSX4)
  a (3S)-3-hydroxyacyl-CoA + NAD(+) = a 3-oxoacyl-CoA + NADH + H(+) [RHEA:22432]

Pathway: fatty acid beta-oxidation (lipid metabolism) in Bordetella genomosp. 8.
